A KEGG organism pathway
Organism: Thermoanaerobacter italicus (Prokaryotes > Bacteria > Clostridia > Thermoanaerobacter)
Genes are placed on KEGG's reference pathway by orthology. The organism may not use every step.

## Reactions
L-Asparaginyl-tRNA(Asn) => L-Aspartyl-tRNA(Asn). L-Asparaginyl-tRNA(Asn) + L-Glutamate + Orthophosphate + ADP <=> L-Aspartyl-tRNA(Asn) + L-Glutamine + ATP + H2O (R04212, EC 6.3.5.6). Catalysed by aspartyl-tRNA(Asn)/glutamyl-tRNA(Gln) amidotransferase subunit A: Thit_0592; aspartyl-tRNA(Asn)/glutamyl-tRNA(Gln) amidotransferase subunit B: Thit_0593; aspartyl-tRNA(Asn)/glutamyl-tRNA(Gln) amidotransferase subunit C: Thit_0591.
L-Glutamate => L-Glutamyl-tRNA(Gln). ATP + L-Glutamate + tRNA(Gln) <=> AMP + Diphosphate + L-Glutamyl-tRNA(Gln) (R03651, EC 6.1.1.24). Catalysed by nondiscriminating glutamyl-tRNA synthetase: Thit_1998.
Glutaminyl-tRNA => L-Glutamyl-tRNA(Gln). Glutaminyl-tRNA + L-Glutamate + Orthophosphate + ADP <=> L-Glutamyl-tRNA(Gln) + L-Glutamine + ATP + H2O (R03905, EC 6.3.5.7). Catalysed by aspartyl-tRNA(Asn)/glutamyl-tRNA(Gln) amidotransferase subunit A: Thit_0592; aspartyl-tRNA(Asn)/glutamyl-tRNA(Gln) amidotransferase subunit B: Thit_0593; aspartyl-tRNA(Asn)/glutamyl-tRNA(Gln) amidotransferase subunit C: Thit_0591.
L-Glutamate => L-Glutamyl-tRNA(Glu). tRNA(Glu) + L-Glutamate + ATP <=> L-Glutamyl-tRNA(Glu) + Diphosphate + AMP (R05578, EC 6.1.1.17, 6.1.1.24). Catalysed by glutamyl-tRNA synthetase: Thit_0868; nondiscriminating glutamyl-tRNA synthetase: Thit_1998.

## Other genes on the map
Thit_R0034: tRNA-Ala [K14218]
Thit_R0042: tRNA-Ala [K14218]
Thit_R0003: tRNA-Arg [K14219]
Thit_R0018: tRNA-Arg [K14219]
Thit_R0020: tRNA-Arg [K14219]
Thit_R0026: tRNA-Arg [K14219]
Thit_R0054: tRNA-Arg [K14219]
Thit_R0010: tRNA-Asn [K14220]
Thit_R0052: tRNA-Asn [K14220]
Thit_R0062: tRNA-Asn [K14220]
Thit_R0046: tRNA-Asp [K14221]
Thit_R0059: tRNA-Asp [K14221]
Thit_R0043: tRNA-Cys [K14222]
Thit_R0022: tRNA-Gln [K14223]
Thit_R0032: tRNA-Gln [K14223]
Thit_R0031: tRNA-Glu [K14224]
Thit_R0061: tRNA-Glu [K14224]
Thit_R0067: tRNA-Glu [K14224]
Thit_R0011: tRNA-Gly [K14225]
Thit_R0019: tRNA-Gly [K14225]
Thit_R0025: tRNA-Gly [K14225]
Thit_R0044: tRNA-Gly [K14225]
Thit_R0021: tRNA-His [K14226]
Thit_R0024: tRNA-Leu [K14228]
Thit_R0028: tRNA-Leu [K14228]
Thit_R0030: tRNA-Leu [K14228]
Thit_R0035: tRNA-Leu [K14228]
Thit_R0070: tRNA-Leu [K14228]
Thit_R0023: tRNA-Lys [K14229]
Thit_R0027: tRNA-Lys [K14229]
Thit_R0055: tRNA-Lys [K14229]
Thit_R0051: tRNA-Met [K14230]
Thit_R0060: tRNA-Met [K14230]
Thit_R0068: tRNA-Met [K14230]
Thit_R0069: tRNA-Met [K14230]
Thit_R0045: tRNA-Phe [K14231]
Thit_R0058: tRNA-Phe [K14231]
Thit_R0015: tRNA-Pro [K14232]
Thit_R0029: tRNA-Pro [K14232]
Thit_R0041: tRNA-Pro [K14232]
Thit_R0001: tRNA-Ser [K14233]
Thit_R0002: tRNA-Ser [K14233]
Thit_R0004: tRNA-Ser [K14233]
Thit_R0005: tRNA-Ser [K14233]
Thit_R0057: tRNA-Thr [K14234]
Thit_R0066: tRNA-Thr [K14234]
Thit_R0071: tRNA-Thr [K14234]
Thit_R0040: tRNA-Trp [K14235]
Thit_R0017: tRNA-Tyr [K14236]
Thit_R0056: tRNA-Tyr [K14236]
Thit_R0016: tRNA-Val [K14237]
Thit_R0047: tRNA-Val [K14237]
Thit_R0048: tRNA-Val [K14237]
Thit_R0049: tRNA-Val [K14237]

## Compounds on the reference map, across all species
L-Glutamate; Glycine; L-Alanine; L-Lysine; L-Aspartate; L-Arginine; L-Glutamine; L-Serine; L-Methionine; L-Tryptophan; L-Phenylalanine; L-Tyrosine; L-Cysteine; Tetrahydrofolate; L-Leucine; L-Histidine; L-Proline; L-Asparagine; L-Valine; L-Threonine; 10-Formyltetrahydrofolate; L-Isoleucine; L-Alanyl-tRNA; O-Phospho-L-serine; L-Lysyl-tRNA; L-Leucyl-tRNA; L-Arginyl-tRNA(Arg); Glutaminyl-tRNA; Glycyl-tRNA(Gly); L-Methionyl-tRNA; L-Seryl-tRNA(Ser); L-Valyl-tRNA(Val); L-Prolyl-tRNA(Pro); L-Tyrosyl-tRNA(Tyr); L-Aspartyl-tRNA(Asp); L-Glutamyl-tRNA(Glu); L-Histidyl-tRNA(His); L-Threonyl-tRNA(Thr); L-Cysteinyl-tRNA(Cys); L-Isoleucyl-tRNA(Ile); N-Formylmethionyl-tRNA; L-Asparaginyl-tRNA(Asn); L-Phenylalanyl-tRNA(Phe); L-Tryptophanyl-tRNA(Trp); L-Glutamyl-tRNA(Gln); L-Aspartyl-tRNA(Asn); L-Seryl-tRNA(Sec); L-Selenocysteinyl-tRNA(Sec); L-Pyrrolysine; O-Phosphoseryl-tRNA(Sec); O-Phosphoseryl-tRNA(Cys); L-Pyrrolysyl-tRNA(Pyl)

This pathway is Aminoacyl-tRNA biosynthesis - Thermoanaerobacter italicus.
KEGG pathway tit00970
Class: Genetic Information Processing > Translation

## Related pathways
Alanine, aspartate and glutamate metabolism; Glycine, serine and threonine metabolism; Cysteine and methionine metabolism; Valine, leucine and isoleucine biosynthesis; Lysine biosynthesis; Arginine and proline metabolism; Histidine metabolism; Tryptophan metabolism; Phenylalanine, tyrosine and tryptophan biosynthesis
